EMBL GEMs Frankia alni ACN14a ACN14A: Glycerophospholipid metabolism
Organism: Frankia alni ACN14a ACN14A
82 reactions and 19 genes.
The model file names no subsystems; reactions are grouped by the subsystem or pathway that their identifiers have in BiGG, VMH, KEGG or MetaCyc, so a group may be only a fragment of its pathway.

reaction | equation | compartment | EC | gene rule | PMID
ACPPAT120: Acyl-(acyl carrier protein):phosphate acyltransferase (C12:0) | Dodecanoyl-ACP (n-C12:0ACP) + H+ + Phosphate -> Acyl carrier protein + Dodecanoly-phosphate (n-C12:0) | cytosol | - | WP_011606877.1 or (WP_011606877.1 and WP_011607862.1) | -
APH120: Acylphosphatase (C12:0) | Dodecanoly-phosphate (n-C12:0) + H2O -> Dodecanoate (n-C12:0) + 2 H+ + Phosphate | cytosol | - | WP_041940996.1 | -
2AGPEAT120: 2-acyl-glycerophospho-ethanolamine acyltransferase (n-C12:0) | 2-Acyl-sn-glycero-3-phosphoethanolamine (n-C12:0) + ATP + Dodecanoate (n-C12:0) -> AMP + Phosphatidylethanolamine (didodecanoyl, n-C12:0) + Diphosphate | cytosol | - | WP_011604339.1 | -
2AGPGAT120: 2-acyl-glycerophospho-glycerol acyltransferase (n-C12:0) | 2-Acyl-sn-glycero-3-phosphoglycerol (n-C12:0) + ATP + Dodecanoate (n-C12:0) -> AMP + Phosphatidylglycerol (didodecanoyl, n-C12:0) + Diphosphate | cytosol | - | WP_011604339.1 | -
ACPPAT140: Acyl-(acyl carrier protein):phosphate acyltransferase (C14:0) | H+ + Myristoyl-ACP (n-C14:0ACP) + Phosphate -> Acyl carrier protein + Tetradecanoyl-phosphate (n-C14:0) | cytosol | - | WP_011606877.1 or (WP_011606877.1 and WP_011607862.1) | -
APH140: Acylphosphatase (C14:0) | H2O + Tetradecanoyl-phosphate (n-C14:0) -> 2 H+ + Phosphate + Tetradecanoate (n-C14:0) | cytosol | - | WP_041940996.1 | -
2AGPEAT140: 2-acyl-glycerophospho-ethanolamine acyltransferase (n-C14:0) | 2-Acyl-sn-glycero-3-phosphoethanolamine (n-C14:0) + ATP + Tetradecanoate (n-C14:0) -> AMP + Phosphatidylethanolamine (ditetradecanoyl, n-C14:0) + Diphosphate | cytosol | - | WP_011604339.1 | -
2AGPGAT140: 2-acyl-glycerophospho-glycerol acyltransferase (n-C14:0) | 2-Acyl-sn-glycero-3-phosphoglycerol (n-C14:0) + ATP + Tetradecanoate (n-C14:0) -> AMP + Phosphatidylglycerol (ditetradecanoyl, n-C14:0) + Diphosphate | cytosol | - | WP_011604339.1 | -
ACPPAT141: Acyl-(acyl carrier protein):phosphate acyltransferase (C14:1) | H+ + Phosphate + Cis-tetradec-7-enoyl-[acyl-carrier protein] (n-C14:1) -> Acyl carrier protein + Tetradecanoyl-phosphate (n-C14:1) | cytosol | - | WP_011606877.1 or (WP_011606877.1 and WP_011607862.1) | -
APG3PAT141: Acyl-phosphate:glycerol-3-phosphate acyltransferase (C14:1) | Glycerol 3-phosphate + Tetradecanoyl-phosphate (n-C14:1) -> 1-tetradec-7-enoyl-sn-glycerol 3-phosphate + H+ + Phosphate | cytosol | - | - | -
AGPAT141: 1-tetradec-7-enoyl-sn-glycerol 3-phosphate O-acyltransferase (n-C14:1) | 1-tetradec-7-enoyl-sn-glycerol 3-phosphate + Cis-tetradec-7-enoyl-[acyl-carrier protein] (n-C14:1) -> Acyl carrier protein + 1,2-ditetradec-7-enoyl-sn-glycerol 3-phosphate | cytosol | 2.3.1.51 | WP_011602205.1 | -
APH141: Acylphosphatase (C14:1) | H2O + Tetradecanoyl-phosphate (n-C14:1) -> 2 H+ + Phosphate + Tetradecenoate (n-C14:1) | cytosol | - | WP_041940996.1 | -
2AGPEAT141: 2-acyl-glycerophospho-ethanolamine acyltransferase (n-C14:1) | 2-Acyl-sn-glycero-3-phosphoethanolamine (n-C14:1) + ATP + Tetradecenoate (n-C14:1) -> AMP + Phosphatidylethanolamine (ditetradec-7-enoyl, n-C14:1) + Diphosphate | cytosol | - | WP_011604339.1 | -
2AGPGAT141: 2-acyl-glycerophospho-glycerol acyltransferase (n-C14:1) | 2-Acyl-sn-glycero-3-phosphoglycerol (n-C14:1) + ATP + Tetradecenoate (n-C14:1) -> AMP + Phosphatidylglycerol (ditetradec-7-enoyl, n-C14:1) + Diphosphate | cytosol | - | WP_011604339.1 | -
ACPPAT160: Acyl-(acyl carrier protein):phosphate acyltransferase (C16:0) | H+ + Palmitoyl-ACP (n-C16:0ACP) + Phosphate -> Acyl carrier protein + Hexadecanoyl-phosphate (n-C16:0) | cytosol | - | WP_011606877.1 or (WP_011606877.1 and WP_011607862.1) | -
APG3PAT160: Acyl-phosphate:glycerol-3-phosphate acyltransferase (C16:0) | Glycerol 3-phosphate + Hexadecanoyl-phosphate (n-C16:0) -> 1-hexadecanoyl-sn-glycerol 3-phosphate + H+ + Phosphate | cytosol | - | - | -
AGPAT160: 1-hexadecanoyl-sn-glycerol 3-phosphate O-acyltransferase (n-C16:0) | 1-hexadecanoyl-sn-glycerol 3-phosphate + Palmitoyl-ACP (n-C16:0ACP) -> Acyl carrier protein + 1,2-dihexadecanoyl-sn-glycerol 3-phosphate | cytosol | 2.3.1.51 | WP_011602205.1 or WP_011603421.1 or WP_041940628.1 or WP_083866884.1 | -
DASYN160: CDP-diacylglycerol synthetase (n-C16:0) | CTP + H+ + 1,2-dihexadecanoyl-sn-glycerol 3-phosphate -> CDP-1,2-dihexadecanoylglycerol + Diphosphate | cytosol | 2.7.7.41 | WP_041939758.1 | -
PGSA160: Phosphatidylglycerol synthase (n-C16:0) | CDP-1,2-dihexadecanoylglycerol + Glycerol 3-phosphate -> CMP + H+ + Phosphatidylglycerophosphate (dihexadecanoyl, n-C16:0) | cytosol | 2.7.8.5 | WP_011603431.1 or WP_011606807.1 | -
PSSA160: Phosphatidylserine syntase (n-C16:0) | CDP-1,2-dihexadecanoylglycerol + L-Serine -> CMP + H+ + Phosphatidylserine (dihexadecanoyl, n-C16:0) | cytosol | 2.7.8.8 | - | -
PSD160: Phosphatidylserine decarboxylase (n-C16:0) | H+ + Phosphatidylserine (dihexadecanoyl, n-C16:0) -> CO2 + Phosphatidylethanolamine (dihexadecanoyl, n-C16:0) | cytosol | 4.1.1.65 | - | -
APH160: Acylphosphatase (C16:0) | H2O + Hexadecanoyl-phosphate (n-C16:0) -> 2 H+ + Hexadecanoate (n-C16:0) + Phosphate | cytosol | - | WP_041940996.1 | -
2AGPEAT160: 2-acyl-glycerophospho-ethanolamine acyltransferase (n-C16:0) | 2-Acyl-sn-glycero-3-phosphoethanolamine (n-C16:0) + ATP + Hexadecanoate (n-C16:0) -> AMP + Phosphatidylethanolamine (dihexadecanoyl, n-C16:0) + Diphosphate | cytosol | 2.3.1.40 | WP_011604339.1 | -
2AGPGAT160: 2-acyl-glycerophospho-glycerol acyltransferase (n-C16:0) | 2-Acyl-sn-glycero-3-phosphoglycerol (n-C16:0) + ATP + Hexadecanoate (n-C16:0) -> AMP + Phosphatidylglycerol (dihexadecanoyl, n-C16:0) + Diphosphate | cytosol | - | WP_011604339.1 | -
ACPPAT161: Acyl-(acyl carrier protein):phosphate acyltransferase (C16:1) | H+ + Cis-hexadec-9-enoyl-[acyl-carrier protein] (n-C16:1) + Phosphate -> Acyl carrier protein + Hexadecanoyl-phosphate (n-C16:1) | cytosol | - | WP_011606877.1 or (WP_011606877.1 and WP_011607862.1) | -
APG3PAT161: Acyl-phosphate:glycerol-3-phosphate acyltransferase (C16:1) | Glycerol 3-phosphate + Hexadecanoyl-phosphate (n-C16:1) -> 1-hexadec-9-enoyl-sn-glycerol 3-phosphate + H+ + Phosphate | cytosol | - | - | -
AGPAT161: 1-hexadec-7-enoyl-sn-glycerol 3-phosphate O-acyltransferase (n-C16:1) | 1-hexadec-9-enoyl-sn-glycerol 3-phosphate + Cis-hexadec-9-enoyl-[acyl-carrier protein] (n-C16:1) -> Acyl carrier protein + 1,2-dihexadec-9-enoyl-sn-glycerol 3-phosphate | cytosol | 2.3.1.51 | WP_011602205.1 or WP_011603421.1 | -
APH161: Acylphosphatase (C16:1) | H2O + Hexadecanoyl-phosphate (n-C16:1) -> 2 H+ + Hexadecenoate (n-C16:1) + Phosphate | cytosol | - | WP_041940996.1 | -
2AGPEAT161: 2-acyl-glycerophospho-ethanolamine acyltransferase (n-C16:1) | 2-Acyl-sn-glycero-3-phosphoethanolamine (n-C16:1) + ATP + Hexadecenoate (n-C16:1) -> AMP + Phosphatidylethanolamine (dihexadec-9enoyl, n-C16:1) + Diphosphate | cytosol | - | WP_011604339.1 | -
2AGPGAT161: 2-acyl-glycerophospho-glycerol acyltransferase (n-C16:1) | 2-Acyl-sn-glycero-3-phosphoglycerol (n-C16:1) + ATP + Hexadecenoate (n-C16:1) -> AMP + Phosphatidylglycerol (dihexadec-9-enoyl, n-C16:1) + Diphosphate | cytosol | - | WP_011604339.1 | -
ACPPAT180: Acyl-(acyl carrier protein):phosphate acyltransferase (C18:0) | H+ + Octadecanoyl-ACP (n-C18:0ACP) + Phosphate -> Acyl carrier protein + Octadecanoyl-phosphate (n-C18:0) | cytosol | - | WP_011606877.1 or (WP_011606877.1 and WP_011607862.1) | -
APH180: Acylphosphatase (C18:0) | H2O + Octadecanoyl-phosphate (n-C18:0) -> 2 H+ + Octadecanoate (n-C18:0) + Phosphate | cytosol | - | WP_041940996.1 | -
2AGPEAT180: 2-acyl-glycerophospho-ethanolamine acyltransferase (n-C18:0) | 2-Acyl-sn-glycero-3-phosphoethanolamine (n-C18:0) + ATP + Octadecanoate (n-C18:0) -> AMP + Phosphatidylethanolamine (dioctadecanoyl, n-C18:0) + Diphosphate | cytosol | 2.3.1.40 | WP_011604339.1 | -
2AGPGAT180: 2-acyl-glycerophospho-glycerol acyltransferase (n-C18:0) | 2-Acyl-sn-glycero-3-phosphoglycerol (n-C18:0) + ATP + Octadecanoate (n-C18:0) -> AMP + Phosphatidylglycerol (dioctadecanoyl, n-C18:0) + Diphosphate | cytosol | - | WP_011604339.1 | -
ACPPAT181: Acyl-(acyl carrier protein):phosphate acyltransferase (C18:1) | H+ + Cis-octadec-11-enoyl-[acyl-carrier protein] (n-C18:1) + Phosphate -> Acyl carrier protein + Octadecanoyl-phosphate (n-C18:1) | cytosol | - | WP_011606877.1 or (WP_011606877.1 and WP_011607862.1) | -
APG3PAT181: Acyl-phosphate:glycerol-3-phosphate acyltransferase (C18:1) | Glycerol 3-phosphate + Octadecanoyl-phosphate (n-C18:1) -> 1-octadec-11-enoyl-sn-glycerol 3-phosphate + H+ + Phosphate | cytosol | - | - | -
AGPAT181: 1-octadec-7-enoyl-sn-glycerol 3-phosphate O-acyltransferase (n-C18:1) | 1-octadec-11-enoyl-sn-glycerol 3-phosphate + Cis-octadec-11-enoyl-[acyl-carrier protein] (n-C18:1) -> Acyl carrier protein + 1,2-dioctadec-11-enoyl-sn-glycerol 3-phosphate | cytosol | 2.3.1.51 | WP_011602205.1 or WP_011603421.1 | -
APH181: Acylphosphatase (C18:1) | H2O + Octadecanoyl-phosphate (n-C18:1) -> 2 H+ + Octadecenoate (n-C18:1) + Phosphate | cytosol | - | WP_041940996.1 | -
2AGPEAT181: 2-acyl-glycerophospho-ethanolamine acyltransferase (n-C18:1) | 2-Acyl-sn-glycero-3-phosphoethanolamine (n-C18:1) + ATP + Octadecenoate (n-C18:1) -> AMP + Phosphatidylethanolamine (dioctadec-11-enoyl, n-C18:1) + Diphosphate | cytosol | - | WP_011604339.1 | -
2AGPGAT181: 2-acyl-glycerophospho-glycerol acyltransferase (n-C18:1) | 2-Acyl-sn-glycero-3-phosphoglycerol (n-C18:1) + ATP + Octadecenoate (n-C18:1) -> AMP + Phosphatidylglycerol (dioctadec-11-enoyl, n-C18:1) + Diphosphate | cytosol | - | WP_011604339.1 | -
DAGK160: Diacylglycerol kinase (n-C16:0) | 1,2-Diacyl-sn-glycerol (dihexadecanoyl, n-C16:0) + ATP -> ADP + H+ + 1,2-dihexadecanoyl-sn-glycerol 3-phosphate | cytosol | 2.7.1.107 | - | -
LPLIPAL2A120: Lysophospholipase L2 (2-acylglycerophosphotidate, n-C12:0) | 2-dodecanoyl-sn-glycerol 3-phosphate + H2O -> Dodecanoate (n-C12:0) + Glycerol 3-phosphate + 2 H+ | cytosol | 3.1.1.5 | - | -
G3PAT120: Glycerol-3-phosphate acyltransferase (C12:0) | Dodecanoyl-ACP (n-C12:0ACP) + Glycerol 3-phosphate -> 1-dodecanoyl-sn-glycerol 3-phosphate + Acyl carrier protein | cytosol | 2.3.1.15 | - | -
AGPAT120: 1-tetradecanoyl-sn-glycerol 3-phosphate O-acyltransferase (n-C12:0) | 1-dodecanoyl-sn-glycerol 3-phosphate + Dodecanoyl-ACP (n-C12:0ACP) -> Acyl carrier protein + 1,2-didodecanoyl-sn-glycerol 3-phosphate | cytosol | 2.3.1.51 | WP_011602205.1 | -
G3PAT140: Glycerol-3-phosphate acyltransferase (C14:0) | Glycerol 3-phosphate + Myristoyl-ACP (n-C14:0ACP) -> 1-tetradecanoyl-sn-glycerol 3-phosphate + Acyl carrier protein | cytosol | 2.3.1.15 | - | -
AGPAT140: 1-tetradecanoyl-sn-glycerol 3-phosphate O-acyltransferase (n-C14:0) | 1-tetradecanoyl-sn-glycerol 3-phosphate + Myristoyl-ACP (n-C14:0ACP) -> Acyl carrier protein + 1,2-ditetradecanoyl-sn-glycerol 3-phosphate | cytosol | 2.3.1.51 | WP_011602205.1 | -
G3PAT180: Glycerol-3-phosphate acyltransferase (C18:0) | Glycerol 3-phosphate + Octadecanoyl-ACP (n-C18:0ACP) -> 1-octadecanoyl-sn-glycerol 3-phosphate + Acyl carrier protein | cytosol | 2.3.1.15 | - | -
AGPAT180: 1-octadecanoyl-sn-glycerol 3-phosphate O-acyltransferase (n-C18:0) | 1-octadecanoyl-sn-glycerol 3-phosphate + Octadecanoyl-ACP (n-C18:0ACP) -> Acyl carrier protein + 1,2-dioctadecanoyl-sn-glycerol 3-phosphate | cytosol | 2.3.1.51 | WP_011602205.1 or WP_011603421.1 | -
DASYN180: CDP-diacylglycerol synthetase (n-C18:0) | CTP + H+ + 1,2-dioctadecanoyl-sn-glycerol 3-phosphate -> CDP-1,2-dioctadecanoylglycerol + Diphosphate | cytosol | 2.7.7.41 | - | -
PSSA180: Phosphatidylserine syntase (n-C18:0) | CDP-1,2-dioctadecanoylglycerol + L-Serine -> CMP + H+ + Phosphatidylserine (dioctadecanoyl, n-C18:0) | cytosol | 2.7.8.8 | - | -
PSD180: Phosphatidylserine decarboxylase (n-C18:0) | H+ + Phosphatidylserine (dioctadecanoyl, n-C18:0) -> CO2 + Phosphatidylethanolamine (dioctadecanoyl, n-C18:0) | cytosol | 4.1.1.65 | - | -
G3PD1: Glycerol-3-phosphate dehydrogenase (NAD) | Glycerol 3-phosphate + NAD+ <-> Dihydroxyacetone phosphate + H+ + NADH | cytosol | 1.1.1.94 | WP_011602756.1 or WP_011602760.1 or WP_011606890.1 or WP_041939529.1 | -
LPLIPAL2A140: Lysophospholipase L2 (2-acylglycerophosphotidate, n-C14:0) | 2-tetradecanoyl-sn-glycerol 3-phosphate + H2O -> Glycerol 3-phosphate + 2 H+ + Tetradecanoate (n-C14:0) | cytosol | 3.1.1.5 | - | -
LPLIPAL2A141: Lysophospholipase L2 (2-acylglycerophosphotidate, n-C14:1) | 2-tetradec-7-enoyl-sn-glycerol 3-phosphate + H2O -> Glycerol 3-phosphate + 2 H+ + Tetradecenoate (n-C14:1) | cytosol | 3.1.1.5 | - | -
LPLIPAL2A161: Lysophospholipase L2 (2-acylglycerophosphotidate, n-C16:1) | 2-hexadec-9-enoyl-sn-glycerol 3-phosphate + H2O -> Glycerol 3-phosphate + 2 H+ + Hexadecenoate (n-C16:1) | cytosol | - | - | -
LPLIPAL2A181: Lysophospholipase L2 (2-acylglycerophosphotidate, n-C18:1) | 2-octadec-11-enoyl-sn-glycerol 3-phosphate + H2O -> Glycerol 3-phosphate + 2 H+ + Octadecenoate (n-C18:1) | cytosol | - | - | -
LPLIPAL2E160: Lysophospholipase L2 (2-acylglycerophosphoethanolamine, n-C16:0) | 2-Acyl-sn-glycero-3-phosphoethanolamine (n-C16:0) + H2O -> Sn-Glycero-3-phosphoethanolamine + H+ + Hexadecanoate (n-C16:0) | cytosol | 3.1.1.5 | WP_041940119.1 | -
GPDDA2: Glycerophosphodiester phosphodiesterase (Glycerophosphoethanolamine) | Sn-Glycero-3-phosphoethanolamine + H2O -> Ethanolamine + Glycerol 3-phosphate + H+ | cytosol | 3.1.4.46 | WP_011607071.1 or WP_041939345.1 | -
LPLIPAL2E180: Lysophospholipase L2 (2-acylglycerophosphoethanolamine, n-C18:0) | 2-Acyl-sn-glycero-3-phosphoethanolamine (n-C18:0) + H2O -> Sn-Glycero-3-phosphoethanolamine + H+ + Octadecanoate (n-C18:0) | cytosol | 3.1.1.5 | WP_041940119.1 | -
PGPP160pp: Phosphatidylglycerol phosphate phosphatase (periplasm, n-C16:0) | H2O + Phosphatidylglycerophosphate (dihexadecanoyl, n-C16:0) -> Phosphatidylglycerol (dihexadecanoyl, n-C16:0) + Phosphate | periplasm | 3.1.3.27 | - | -
CLPNS160pp: Cardiolipin synthase (periplasmic, n-C16:0) | 2 Phosphatidylglycerol (dihexadecanoyl, n-C16:0) <-> Cardiolipin (tetrahexadecanoyl, n-C16:0) + Glycerol | periplasm | - | WP_085949664.1 | -
CLPNH160pp: Cardiolipin hydrolase (periplasm, n-C16:0) | Cardiolipin (tetrahexadecanoyl, n-C16:0) + H2O -> H+ + 1,2-dihexadecanoyl-sn-glycerol 3-phosphate + Phosphatidylglycerol (dihexadecanoyl, n-C16:0) | periplasm | - | - | -
PAPA160pp: Phosphatidate phosphatase (periplasmic, n-C16:0) | H2O + 1,2-dihexadecanoyl-sn-glycerol 3-phosphate -> 1,2-Diacyl-sn-glycerol (dihexadecanoyl, n-C16:0) + Phosphate | periplasm | 3.1.3.4 | - | -
PLIPA1G160pp: Phospholipase A1 (phosphatidylglycerol, n-C16:0) (periplasm) | H2O + Phosphatidylglycerol (dihexadecanoyl, n-C16:0) -> 2-Acyl-sn-glycero-3-phosphoglycerol (n-C16:0) + H+ + Hexadecanoate (n-C16:0) | periplasm | - | - | -
PLIPA1A120pp: Phospholipase A1 (phosphatidate, n-C12:0) (periplasm) | H2O + 1,2-didodecanoyl-sn-glycerol 3-phosphate -> 2-dodecanoyl-sn-glycerol 3-phosphate + Dodecanoate (n-C12:0) | periplasm | 3.1.1.32 | - | -
PLIPA1A140pp: Phospholipase A1 (phosphatidate, n-C14:0) (periplasm) | H2O + 1,2-ditetradecanoyl-sn-glycerol 3-phosphate -> 2-tetradecanoyl-sn-glycerol 3-phosphate + Tetradecanoate (n-C14:0) | periplasm | 3.1.1.32 | - | -
PLIPA1A141pp: Phospholipase A1 (phosphatidate, n-C14:1) (periplasm) | H2O + 1,2-ditetradec-7-enoyl-sn-glycerol 3-phosphate -> 2-tetradec-7-enoyl-sn-glycerol 3-phosphate + Tetradecenoate (n-C14:1) | periplasm | 3.1.1.32 | - | -
PLIPA1A161pp: Phospholipase A1 (phosphatidate, n-C16:1) (periplasm) | H2O + 1,2-dihexadec-9-enoyl-sn-glycerol 3-phosphate -> 2-hexadec-9-enoyl-sn-glycerol 3-phosphate + Hexadecenoate (n-C16:1) | periplasm | - | - | -
PLIPA1A181pp: Phospholipase A1 (phosphatidate, n-C18:1) (periplasm) | H2O + 1,2-dioctadec-11-enoyl-sn-glycerol 3-phosphate -> 2-octadec-11-enoyl-sn-glycerol 3-phosphate + Octadecenoate (n-C18:1) | periplasm | - | - | -
PLIPA1E120pp: Phospholipase A1 (phosphatidylethanolamine, n-C12:0) (periplasm) | H2O + Phosphatidylethanolamine (didodecanoyl, n-C12:0) -> 2-Acyl-sn-glycero-3-phosphoethanolamine (n-C12:0) + Dodecanoate (n-C12:0) + H+ | periplasm | - | - | -
PLIPA1E140pp: Phospholipase A1 (phosphatidylethanolamine, n-C14:0) (periplasm) | H2O + Phosphatidylethanolamine (ditetradecanoyl, n-C14:0) -> 2-Acyl-sn-glycero-3-phosphoethanolamine (n-C14:0) + H+ + Tetradecanoate (n-C14:0) | periplasm | - | - | -
PLIPA1E141pp: Phospholipase A1 (phosphatidylethanolamine, n-C14:1) (periplasm) | H2O + Phosphatidylethanolamine (ditetradec-7-enoyl, n-C14:1) -> 2-Acyl-sn-glycero-3-phosphoethanolamine (n-C14:1) + H+ + Tetradecenoate (n-C14:1) | periplasm | - | - | -
PLIPA1E160pp: Phospholipase A1 (phosphatidylethanolamine, n-C16:0) (periplasm) | H2O + Phosphatidylethanolamine (dihexadecanoyl, n-C16:0) -> 2-Acyl-sn-glycero-3-phosphoethanolamine (n-C16:0) + H+ + Hexadecanoate (n-C16:0) | periplasm | 3.1.1.32 | - | -
PLIPA1E161pp: Phospholipase A1 (phosphatidylethanolamine, n-C16:1) (periplasm) | H2O + Phosphatidylethanolamine (dihexadec-9enoyl, n-C16:1) -> 2-Acyl-sn-glycero-3-phosphoethanolamine (n-C16:1) + H+ + Hexadecenoate (n-C16:1) | periplasm | - | - | -
PLIPA1E180pp: Phospholipase A1 (phosphatidylethanolamine, n-C18:0) (periplasm) | H2O + Phosphatidylethanolamine (dioctadecanoyl, n-C18:0) -> 2-Acyl-sn-glycero-3-phosphoethanolamine (n-C18:0) + H+ + Octadecanoate (n-C18:0) | periplasm | 3.1.1.32 | - | -
PLIPA1E181pp: Phospholipase A1 (phosphatidylethanolamine, n-C18:1) (periplasm) | H2O + Phosphatidylethanolamine (dioctadec-11-enoyl, n-C18:1) -> 2-Acyl-sn-glycero-3-phosphoethanolamine (n-C18:1) + H+ + Octadecenoate (n-C18:1) | periplasm | - | - | -
PLIPA1G120pp: Phospholipase A1 (phosphatidylglycerol, n-C12:0) (periplasm) | H2O + Phosphatidylglycerol (didodecanoyl, n-C12:0) -> 2-Acyl-sn-glycero-3-phosphoglycerol (n-C12:0) + Dodecanoate (n-C12:0) + H+ | periplasm | - | - | -
PLIPA1G140pp: Phospholipase A1 (phosphatidylglycerol, n-C14:0) (periplasm) | H2O + Phosphatidylglycerol (ditetradecanoyl, n-C14:0) -> 2-Acyl-sn-glycero-3-phosphoglycerol (n-C14:0) + H+ + Tetradecanoate (n-C14:0) | periplasm | - | - | -
PLIPA1G141pp: Phospholipase A1 (phosphatidylglycerol, n-C14:1) (periplasm) | H2O + Phosphatidylglycerol (ditetradec-7-enoyl, n-C14:1) -> 2-Acyl-sn-glycero-3-phosphoglycerol (n-C14:1) + H+ + Tetradecenoate (n-C14:1) | periplasm | - | - | -
PLIPA1G161pp: Phospholipase A1 (phosphatidylglycerol, n-C16:1) (periplasm) | H2O + Phosphatidylglycerol (dihexadec-9-enoyl, n-C16:1) -> 2-Acyl-sn-glycero-3-phosphoglycerol (n-C16:1) + H+ + Hexadecenoate (n-C16:1) | periplasm | - | - | -
PLIPA1G180pp: Phospholipase A1 (phosphatidylglycerol, n-C18:0) (periplasm) | H2O + Phosphatidylglycerol (dioctadecanoyl, n-C18:0) -> 2-Acyl-sn-glycero-3-phosphoglycerol (n-C18:0) + H+ + Octadecanoate (n-C18:0) | periplasm | - | - | -
PLIPA1G181pp: Phospholipase A1 (phosphatidylglycerol, n-C18:1) (periplasm) | H2O + Phosphatidylglycerol (dioctadec-11-enoyl, n-C18:1) -> 2-Acyl-sn-glycero-3-phosphoglycerol (n-C18:1) + H+ + Octadecenoate (n-C18:1) | periplasm | - | - | -

Genes: WP_011604339.1, WP_011606877.1, WP_011607862.1, WP_011602205.1, WP_011603421.1, WP_041940628.1, WP_083866884.1, WP_041940996.1, WP_085949664.1, WP_041939758.1, WP_011602756.1, WP_011602760.1, WP_011606890.1, WP_041939529.1, WP_011607071.1, WP_041939345.1, WP_041940119.1, WP_011603431.1, WP_011606807.1